One subsystem of EMBL GEMs Lysinimicrobium pelophilum NBRC 109393, a genome-scale metabolic model of Lysinimicrobium pelophilum NBRC 109393: 15 reactions and 14 genes.
The model file names no subsystems; reactions are grouped by the subsystem or pathway that their identifiers have in BiGG, VMH, KEGG or MetaCyc, so a group may be only a fragment of its pathway.

1. Acetolactate synthase, EC 2.2.1.6
   H+ + 2 Pyruvate -> (S)-2-Acetolactate + CO2  (cytosol)
   Genes: WP_062378894.1 and WP_062379227.1

2. Ketol-acid reductoisomerase (2,3-dihydroxy-3-methylbutanoate), EC 1.1.1.86
   (R)-2,3-Dihydroxy-3-methylbutanoate + NADP+ <-> (S)-2-Acetolactate + H+ + NADPH  (cytosol)
   Genes: WP_062378891.1

3. Dihydroxy-acid dehydratase (2,3-dihydroxy-3-methylbutanoate), EC 4.2.1.9
   (R)-2,3-Dihydroxy-3-methylbutanoate -> 3-Methyl-2-oxobutanoate + H2O  (cytosol)
   Genes: WP_062378899.1 or WP_062380321.1

4. 2-isopropylmalate synthase, EC 2.3.3.13
   3-Methyl-2-oxobutanoate + Acetyl-CoA + H2O -> 3-Carboxy-3-hydroxy-4-methylpentanoate + CoA + H+  (cytosol)
   Genes: WP_062378537.1 or WP_062378797.1

5. 2-isopropylmalate hydratase, EC 4.2.1.33
   2-Isopropylmaleate + H2O <-> 3-Carboxy-3-hydroxy-4-methylpentanoate  (cytosol)
   Genes: WP_062378699.1 and WP_062378702.1

6. Valine transaminase, EC 2.6.1.6
   2-Oxoglutarate + L-Valine <-> 3-Methyl-2-oxobutanoate + L-Glutamate  (cytosol)
   Genes: WP_062378104.1 or WP_062378887.1

7. Isoleucine transaminase, EC 2.6.1.42
   2-Oxoglutarate + L-Isoleucine <-> (S)-3-Methyl-2-oxopentanoate + L-Glutamate  (cytosol)
   Genes: WP_062378104.1 or WP_062378887.1

8. Leucine transaminase, EC 2.6.1.67
   2-Oxoglutarate + L-Leucine <-> 4-Methyl-2-oxopentanoate + L-Glutamate  (cytosol)
   Genes: WP_062378104.1 or WP_062378887.1

9. 3-isopropylmalate dehydrogenase, EC 1.1.1.85
   3-Carboxy-2-hydroxy-4-methylpentanoate + NAD+ -> 3-Carboxy-4-methyl-2-oxopentanoate + H+ + NADH  (cytosol)
   Genes: WP_062378889.1

10. 2-Oxo-4-methyl-3-carboxypentanoate decarboxylation, EC 1.1.1.85
   3-Carboxy-4-methyl-2-oxopentanoate + H+ -> 4-Methyl-2-oxopentanoate + CO2  (cytosol)
   Genes: none (spontaneous)

11. 3-isopropylmalate dehydratase, EC 4.2.1.33
   3-Carboxy-2-hydroxy-4-methylpentanoate <-> 2-Isopropylmaleate + H2O  (cytosol)
   Genes: WP_062378699.1 and WP_062378702.1

12. L-threonine deaminase, EC 4.3.1.19
   L-Threonine -> 2-Oxobutanoate + Ammonium  (cytosol)
   Genes: WP_062378818.1 or WP_062381359.1

13. 2-aceto-2-hydroxybutanoate synthase, EC 2.2.1.6
   2-Oxobutanoate + H+ + Pyruvate -> (S)-2-Aceto-2-hydroxybutanoate + CO2  (cytosol)

14. Ketol-acid reductoisomerase (2-Acetolactate), EC 1.1.1.86
   (S)-2-Aceto-2-hydroxybutanoate + H+ + NADPH <-> (R)-2,3-Dihydroxy-3-methylpentanoate + NADP+  (cytosol)
   Genes: WP_062378891.1

15. Dihydroxy-acid dehydratase (2,3-dihydroxy-3-methylpentanoate), EC 4.2.1.9
   (R)-2,3-Dihydroxy-3-methylpentanoate -> (S)-3-Methyl-2-oxopentanoate + H2O  (cytosol)
   Genes: WP_062380321.1

Genes: WP_062378894.1, WP_062379227.1, WP_062378899.1, WP_062380321.1, WP_062378104.1, WP_062378887.1, WP_062378889.1, WP_062378699.1, WP_062378702.1, WP_062378537.1, WP_062378797.1, WP_062378891.1, WP_062378818.1, WP_062381359.1

Subsystem: Valine, leucine, and isoleucine metabolism